Organism: Zoysia pacifica
Source: PlantRegMap (part 10 of 17)

Genes with the motif in their promoter, continued:
Zpz_sc01096.1.g00100.1.sm.mk Zpz_sc01096.1.g00130.1.sm.mk Zpz_sc01096.1.g00160.1.sm.mkhc Zpz_sc01096.1.g00170.1.sm.mk Zpz_sc01096.1.g00190.1.sm.mk Zpz_sc01096.1.g00200.1.sm.mk Zpz_sc01096.1.g00210.1.am.mk Zpz_sc01097.1.g00020.1.am.mk Zpz_sc01098.1.g00020.1.sm.mk Zpz_sc01098.1.g00070.1.sm.mk Zpz_sc01098.1.g00120.1.sm.mk Zpz_sc01098.1.g00170.1.sm.mk Zpz_sc01098.1.g00190.1.am.mk Zpz_sc01098.1.g00200.1.sm.mk Zpz_sc01101.1.g00050.1.am.mk Zpz_sc01101.1.g00100.1.sm.mkhc Zpz_sc01101.1.g00130.1.sm.mkhc Zpz_sc01101.1.g00150.1.sm.mk Zpz_sc01101.1.g00200.1.sm.mk Zpz_sc01101.1.g00210.1.sm.mkhc Zpz_sc01101.1.g00220.1.sm.mk Zpz_sc01103.1.g00060.1.sm.mkhc Zpz_sc01103.1.g00080.1.sm.mkhc Zpz_sc01103.1.g00090.1.am.mkhc Zpz_sc01103.1.g00100.1.sm.mk
Zpz_sc01103.1.g00160.1.am.mk Zpz_sc01103.1.g00230.1.sm.mkhc Zpz_sc01103.1.g00250.1.sm.mk Zpz_sc01104.1.g00030.1.am.mk Zpz_sc01104.1.g00060.1.am.mk Zpz_sc01104.1.g00080.1.am.mk Zpz_sc01104.1.g00110.1.sm.mk Zpz_sc01104.1.g00140.1.sm.mk Zpz_sc01104.1.g00180.1.sm.mkhc Zpz_sc01105.1.g00010.1.am.mk Zpz_sc01105.1.g00080.1.sm.mkhc Zpz_sc01105.1.g00100.1.sm.mk Zpz_sc01105.1.g00120.1.sm.mkhc Zpz_sc01105.1.g00150.1.sm.mk Zpz_sc01106.1.g00040.1.am.mk Zpz_sc01106.1.g00050.1.am.mk Zpz_sc01106.1.g00120.1.sm.mk Zpz_sc01106.1.g00140.1.sm.mk Zpz_sc01107.1.g00040.1.sm.mkhc Zpz_sc01107.1.g00050.1.sm.mk Zpz_sc01107.1.g00100.1.sm.mk Zpz_sc01107.1.g00140.1.sm.mkhc Zpz_sc01107.1.g00200.1.am.mk Zpz_sc01107.1.g00210.1.sm.mk Zpz_sc01108.1.g00060.1.am.mk
Zpz_sc01108.1.g00170.1.am.mk Zpz_sc01109.1.g00110.1.sm.mkhc Zpz_sc01109.1.g00140.1.am.mkhc Zpz_sc01109.1.g00150.1.am.mk Zpz_sc01109.1.g00180.1.am.mk Zpz_sc01109.1.g00190.1.sm.mk Zpz_sc01110.1.g00100.1.am.mkhc Zpz_sc01110.1.g00110.1.sm.mkhc Zpz_sc01110.1.g00120.1.sm.mkhc Zpz_sc01111.1.g00030.1.am.mk Zpz_sc01111.1.g00050.1.am.mkhc Zpz_sc01111.1.g00090.1.am.mk Zpz_sc01111.1.g00100.1.am.mk Zpz_sc01112.1.g00010.1.am.mk Zpz_sc01112.1.g00020.1.sm.mk Zpz_sc01112.1.g00090.1.sm.mkhc Zpz_sc01112.1.g00110.1.sm.mkhc Zpz_sc01112.1.g00130.1.am.mk Zpz_sc01112.1.g00180.1.sm.mk Zpz_sc01112.1.g00210.1.sm.mkhc Zpz_sc01112.1.g00220.1.sm.mk Zpz_sc01112.1.g00270.1.am.mk Zpz_sc01113.1.g00120.1.sm.mk Zpz_sc01113.1.g00180.1.sm.mk Zpz_sc01114.1.g00070.1.am.mkhc
Zpz_sc01114.1.g00100.1.am.mkhc Zpz_sc01115.1.g00010.1.sm.mkhc Zpz_sc01115.1.g00050.1.sm.mk Zpz_sc01115.1.g00100.1.sm.mk Zpz_sc01115.1.g00190.1.sm.mkhc Zpz_sc01115.1.g00200.1.am.mk Zpz_sc01115.1.g00210.1.am.mk Zpz_sc01115.1.g00240.1.am.mk Zpz_sc01115.1.g00250.1.sm.mkhc Zpz_sc01116.1.g00040.1.am.mk Zpz_sc01116.1.g00050.1.am.mk Zpz_sc01116.1.g00070.1.sm.mk Zpz_sc01118.1.g00030.1.am.mk Zpz_sc01118.1.g00060.1.sm.mkhc Zpz_sc01118.1.g00110.1.am.mkhc Zpz_sc01118.1.g00120.1.sm.mk Zpz_sc01118.1.g00140.1.sm.mk Zpz_sc01118.1.g00180.1.sm.mk Zpz_sc01118.1.g00210.1.sm.mkhc Zpz_sc01119.1.g00010.1.sm.mk Zpz_sc01119.1.g00030.1.sm.mkhc Zpz_sc01119.1.g00130.1.sm.mk Zpz_sc01119.1.g00140.1.sm.mk Zpz_sc01120.1.g00010.1.am.mk Zpz_sc01120.1.g00040.1.sm.mkhc
Zpz_sc01120.1.g00050.1.sm.mkhc Zpz_sc01121.1.g00040.1.am.mk Zpz_sc01121.1.g00050.1.sm.mk Zpz_sc01121.1.g00090.1.sm.mk Zpz_sc01121.1.g00170.1.am.mk Zpz_sc01121.1.g00190.1.am.mk Zpz_sc01121.1.g00200.1.am.mk Zpz_sc01122.1.g00010.1.sm.mkhc Zpz_sc01122.1.g00090.1.am.mk Zpz_sc01122.1.g00110.1.sm.mkhc Zpz_sc01124.1.g00010.1.sm.mk Zpz_sc01124.1.g00020.1.sm.mkhc Zpz_sc01124.1.g00080.1.sm.mkhc Zpz_sc01124.1.g00120.1.sm.mkhc Zpz_sc01124.1.g00230.1.sm.mkhc Zpz_sc01125.1.g00020.1.am.mk Zpz_sc01125.1.g00040.1.sm.mk Zpz_sc01125.1.g00090.1.am.mk Zpz_sc01125.1.g00110.1.sm.mkhc Zpz_sc01126.1.g00070.1.sm.mkhc Zpz_sc01126.1.g00090.1.sm.mkhc Zpz_sc01126.1.g00150.1.am.mk Zpz_sc01126.1.g00310.1.am.mk Zpz_sc01127.1.g00050.1.am.mk Zpz_sc01127.1.g00070.1.sm.mk
Zpz_sc01127.1.g00120.1.sm.mkhc Zpz_sc01128.1.g00030.1.sm.mkhc Zpz_sc01128.1.g00050.1.sm.mkhc Zpz_sc01128.1.g00130.1.sm.mk Zpz_sc01128.1.g00170.1.am.mk Zpz_sc01128.1.g00190.1.sm.mkhc Zpz_sc01128.1.g00230.1.am.mk Zpz_sc01128.1.g00240.1.am.mk Zpz_sc01129.1.g00050.1.sm.mk Zpz_sc01129.1.g00060.1.sm.mk Zpz_sc01129.1.g00070.1.sm.mk Zpz_sc01129.1.g00100.1.am.mk Zpz_sc01129.1.g00140.1.am.mk Zpz_sc01129.1.g00160.1.am.mk Zpz_sc01130.1.g00020.1.sm.mkhc Zpz_sc01130.1.g00030.1.sm.mk Zpz_sc01130.1.g00040.1.sm.mk Zpz_sc01130.1.g00050.1.am.mk Zpz_sc01130.1.g00130.1.sm.mkhc Zpz_sc01130.1.g00140.1.sm.mk Zpz_sc01130.1.g00150.1.sm.mk Zpz_sc01131.1.g00040.1.am.mk Zpz_sc01131.1.g00050.1.am.mk Zpz_sc01131.1.g00090.1.am.mk Zpz_sc01132.1.g00050.1.sm.mk
Zpz_sc01132.1.g00120.1.sm.mkhc Zpz_sc01132.1.g00130.1.sm.mkhc Zpz_sc01132.1.g00160.1.am.mk Zpz_sc01132.1.g00190.1.sm.mk Zpz_sc01132.1.g00220.1.sm.mkhc Zpz_sc01132.1.g00240.1.am.mk Zpz_sc01133.1.g00010.1.am.mkhc Zpz_sc01133.1.g00030.1.sm.mk Zpz_sc01134.1.g00010.1.am.mk Zpz_sc01134.1.g00020.1.am.mkhc Zpz_sc01134.1.g00060.1.am.mk Zpz_sc01134.1.g00080.1.am.mk Zpz_sc01134.1.g00090.1.am.mk Zpz_sc01134.1.g00100.1.am.mk Zpz_sc01134.1.g00120.1.sm.mkhc Zpz_sc01134.1.g00170.1.es.mkhc Zpz_sc01134.1.g00200.1.sm.mkhc Zpz_sc01134.1.g00220.1.sm.mk Zpz_sc01135.1.g00010.1.sm.mkhc Zpz_sc01135.1.g00080.1.am.mk Zpz_sc01135.1.g00140.1.sm.mk Zpz_sc01136.1.g00010.1.sm.mkhc Zpz_sc01137.1.g00040.1.sm.mk Zpz_sc01138.1.g00010.1.sm.mkhc Zpz_sc01138.1.g00040.1.sm.mk
Zpz_sc01138.1.g00100.1.sm.mk Zpz_sc01139.1.g00030.1.am.mk Zpz_sc01140.1.g00020.1.sm.mk Zpz_sc01140.1.g00070.1.sm.mkhc Zpz_sc01140.1.g00110.1.sm.mkhc Zpz_sc01140.1.g00130.1.sm.mkhc Zpz_sc01140.1.g00180.1.sm.mk Zpz_sc01141.1.g00030.1.sm.mkhc Zpz_sc01141.1.g00040.1.sm.mkhc Zpz_sc01141.1.g00070.1.sm.mkhc Zpz_sc01141.1.g00110.1.am.mk Zpz_sc01141.1.g00130.1.am.mk Zpz_sc01142.1.g00070.1.sm.mk Zpz_sc01142.1.g00150.1.am.mk Zpz_sc01142.1.g00170.1.sm.mkhc Zpz_sc01143.1.g00060.1.am.mk Zpz_sc01143.1.g00080.1.sm.mk Zpz_sc01143.1.g00130.1.sm.mkhc Zpz_sc01144.1.g00070.1.es.mkhc Zpz_sc01145.1.g00030.1.sm.mkhc Zpz_sc01145.1.g00050.1.am.mk Zpz_sc01145.1.g00060.1.sm.mk Zpz_sc01145.1.g00120.1.sm.mkhc Zpz_sc01145.1.g00150.1.am.mk Zpz_sc01146.1.g00010.1.am.mk
Zpz_sc01146.1.g00020.1.am.mk Zpz_sc01146.1.g00060.1.am.mk Zpz_sc01146.1.g00080.1.am.mk Zpz_sc01146.1.g00090.1.sm.mkhc Zpz_sc01146.1.g00110.1.am.mkhc Zpz_sc01146.1.g00150.1.am.mk Zpz_sc01146.1.g00170.1.sm.mkhc Zpz_sc01146.1.g00270.1.sm.mk Zpz_sc01147.1.g00150.1.am.mk Zpz_sc01147.1.g00170.1.sm.mkhc Zpz_sc01147.1.g00210.1.sm.mkhc Zpz_sc01148.1.g00020.1.am.mk Zpz_sc01148.1.g00030.1.sm.mkhc Zpz_sc01148.1.g00040.1.sm.mkhc Zpz_sc01148.1.g00100.1.am.mkhc Zpz_sc01148.1.g00110.1.am.mkhc Zpz_sc01148.1.g00140.1.sm.mk Zpz_sc01149.1.g00040.1.sm.mk Zpz_sc01149.1.g00050.1.sm.mk Zpz_sc01149.1.g00090.1.am.mk Zpz_sc01149.1.g00100.1.am.mk Zpz_sc01149.1.g00130.1.sm.mk Zpz_sc01149.1.g00140.1.sm.mkhc Zpz_sc01149.1.g00150.1.sm.mk Zpz_sc01149.1.g00160.1.sm.mkhc
Zpz_sc01150.1.g00080.1.sm.mkhc Zpz_sc01150.1.g00110.1.sm.mkhc Zpz_sc01150.1.g00180.1.am.mk Zpz_sc01151.1.g00050.1.sm.mk Zpz_sc01151.1.g00090.1.sm.mk Zpz_sc01152.1.g00010.1.sm.mkhc Zpz_sc01152.1.g00020.1.am.mk Zpz_sc01153.1.g00050.1.sm.mk Zpz_sc01154.1.g00020.1.sm.mkhc Zpz_sc01154.1.g00050.1.am.mk Zpz_sc01154.1.g00070.1.am.mk Zpz_sc01154.1.g00170.1.am.mk Zpz_sc01154.1.g00180.1.sm.mkhc Zpz_sc01154.1.g00190.1.am.mk Zpz_sc01154.1.g00200.1.am.mk Zpz_sc01155.1.g00020.1.am.mk Zpz_sc01156.1.g00020.1.sm.mkhc Zpz_sc01156.1.g00040.1.am.mk Zpz_sc01156.1.g00080.1.sm.mkhc Zpz_sc01156.1.g00100.1.sm.mkhc Zpz_sc01156.1.g00140.1.am.mkhc Zpz_sc01158.1.g00130.1.am.mk Zpz_sc01158.1.g00150.1.am.mk Zpz_sc01158.1.g00180.1.sm.mkhc Zpz_sc01158.1.g00200.1.sm.mk
Zpz_sc01158.1.g00220.1.am.mk Zpz_sc01159.1.g00020.1.am.mk Zpz_sc01159.1.g00040.1.sm.mk Zpz_sc01159.1.g00050.1.am.mk Zpz_sc01159.1.g00060.1.am.mk Zpz_sc01159.1.g00100.1.am.mk Zpz_sc01159.1.g00120.1.sm.mkhc Zpz_sc01159.1.g00130.1.sm.mkhc Zpz_sc01159.1.g00170.1.sm.mkhc Zpz_sc01160.1.g00160.1.am.mk Zpz_sc01160.1.g00190.1.sm.mk Zpz_sc01160.1.g00200.1.am.mk Zpz_sc01160.1.g00210.1.am.mk Zpz_sc01160.1.g00230.1.sm.mkhc Zpz_sc01161.1.g00090.1.am.mkhc Zpz_sc01161.1.g00100.1.sm.mk Zpz_sc01161.1.g00150.1.am.mk Zpz_sc01161.1.g00160.1.sm.mkhc Zpz_sc01162.1.g00020.1.sm.mkhc Zpz_sc01162.1.g00050.1.am.mkhc Zpz_sc01162.1.g00080.1.sm.mkhc Zpz_sc01162.1.g00130.1.am.mk Zpz_sc01162.1.g00150.1.am.mkhc Zpz_sc01162.1.g00170.1.am.mk Zpz_sc01162.1.g00190.1.sm.mkhc
Zpz_sc01163.1.g00080.1.sm.mkhc Zpz_sc01163.1.g00100.1.sm.mk Zpz_sc01163.1.g00140.1.am.mkhc Zpz_sc01163.1.g00200.1.am.mk Zpz_sc01163.1.g00210.1.am.mk Zpz_sc01164.1.g00050.1.am.mk Zpz_sc01164.1.g00070.1.sm.mk Zpz_sc01164.1.g00140.1.am.mk Zpz_sc01164.1.g00150.1.sm.mkhc Zpz_sc01165.1.g00030.1.sm.mk Zpz_sc01165.1.g00040.1.sm.mkhc Zpz_sc01165.1.g00200.1.sm.mkhc Zpz_sc01165.1.g00210.1.sm.mk Zpz_sc01165.1.g00240.1.sm.mk Zpz_sc01166.1.g00010.1.sm.mk Zpz_sc01166.1.g00030.1.am.mk Zpz_sc01166.1.g00090.1.sm.mk Zpz_sc01166.1.g00100.1.am.mk Zpz_sc01166.1.g00140.1.am.mk Zpz_sc01167.1.g00040.1.am.mk Zpz_sc01167.1.g00080.1.sm.mkhc Zpz_sc01168.1.g00010.1.sm.mk Zpz_sc01168.1.g00150.1.sm.mk Zpz_sc01168.1.g00190.1.sm.mk Zpz_sc01168.1.g00210.1.sm.mkhc
Zpz_sc01168.1.g00220.1.sm.mk Zpz_sc01169.1.g00020.1.am.mk Zpz_sc01170.1.g00090.1.am.mk Zpz_sc01170.1.g00120.1.sm.mkhc Zpz_sc01171.1.g00050.1.sm.mkhc Zpz_sc01171.1.g00070.1.sm.mk Zpz_sc01172.1.g00060.1.sm.mkhc Zpz_sc01172.1.g00120.1.am.mkhc Zpz_sc01172.1.g00210.1.am.mk Zpz_sc01172.1.g00220.1.am.mk Zpz_sc01173.1.g00100.1.am.mk Zpz_sc01173.1.g00110.1.am.mk Zpz_sc01175.1.g00080.1.am.mk Zpz_sc01175.1.g00120.1.sm.mk Zpz_sc01176.1.g00050.1.sm.mkhc Zpz_sc01176.1.g00080.1.es.mkhc Zpz_sc01176.1.g00130.1.am.mkhc Zpz_sc01178.1.g00080.1.am.mk Zpz_sc01178.1.g00090.1.am.mk Zpz_sc01178.1.g00120.1.sm.mkhc Zpz_sc01178.1.g00150.1.sm.mkhc Zpz_sc01178.1.g00160.1.sm.mk Zpz_sc01179.1.g00090.1.am.mk Zpz_sc01179.1.g00180.1.sm.mkhc Zpz_sc01180.1.g00110.1.am.mk
Zpz_sc01181.1.g00030.1.am.mk Zpz_sc01181.1.g00070.1.am.mk Zpz_sc01181.1.g00090.1.sm.mk Zpz_sc01182.1.g00050.1.sm.mk Zpz_sc01182.1.g00080.1.am.mk Zpz_sc01182.1.g00090.1.sm.mkhc Zpz_sc01182.1.g00130.1.am.mkhc Zpz_sc01182.1.g00140.1.am.mk Zpz_sc01182.1.g00170.1.am.mk Zpz_sc01184.1.g00010.1.sm.mk Zpz_sc01184.1.g00030.1.am.mk Zpz_sc01184.1.g00060.1.am.mkhc Zpz_sc01184.1.g00070.1.sm.mk Zpz_sc01185.1.g00020.1.am.mkhc Zpz_sc01185.1.g00080.1.am.mk Zpz_sc01185.1.g00220.1.sm.mkhc Zpz_sc01185.1.g00230.1.sm.mk Zpz_sc01185.1.g00240.1.sm.mkhc Zpz_sc01185.1.g00260.1.sm.mk Zpz_sc01186.1.g00020.1.am.mk Zpz_sc01186.1.g00040.1.sm.mk Zpz_sc01186.1.g00050.1.am.mk Zpz_sc01186.1.g00140.1.sm.mk Zpz_sc01187.1.g00020.1.sm.mk Zpz_sc01188.1.g00020.1.sm.mk
Zpz_sc01188.1.g00080.1.sm.mkhc Zpz_sc01188.1.g00090.1.am.mk Zpz_sc01188.1.g00110.1.sm.mk Zpz_sc01188.1.g00140.1.sm.mkhc Zpz_sc01188.1.g00160.1.am.mk Zpz_sc01188.1.g00170.1.am.mk Zpz_sc01189.1.g00050.1.am.mk Zpz_sc01189.1.g00060.1.sm.mkhc Zpz_sc01189.1.g00070.1.sm.mk Zpz_sc01189.1.g00080.1.sm.mkhc Zpz_sc01189.1.g00120.1.sm.mkhc Zpz_sc01189.1.g00210.1.am.mk Zpz_sc01189.1.g00220.1.am.mk Zpz_sc01189.1.g00230.1.sm.mkhc Zpz_sc01189.1.g00240.1.am.mkhc Zpz_sc01189.1.g00250.1.am.mk Zpz_sc01190.1.g00030.1.am.mk Zpz_sc01190.1.g00180.1.am.mk Zpz_sc01190.1.g00210.1.am.mk Zpz_sc01190.1.g00220.1.am.mk Zpz_sc01190.1.g00260.1.am.mk Zpz_sc01190.1.g00270.1.am.mk Zpz_sc01190.1.g00280.1.sm.mkhc Zpz_sc01192.1.g00030.1.sm.mkhc Zpz_sc01192.1.g00040.1.am.mk
Zpz_sc01192.1.g00050.1.am.mk Zpz_sc01192.1.g00060.1.am.mk Zpz_sc01192.1.g00070.1.am.mk Zpz_sc01192.1.g00080.1.am.mk Zpz_sc01192.1.g00210.1.sm.mkhc Zpz_sc01192.1.g00230.1.sm.mkhc Zpz_sc01192.1.g00240.1.sm.mk Zpz_sc01194.1.g00010.1.sm.mkhc Zpz_sc01194.1.g00020.1.sm.mk Zpz_sc01194.1.g00110.1.am.mk Zpz_sc01195.1.g00040.1.am.mkhc Zpz_sc01196.1.g00020.1.am.mk Zpz_sc01196.1.g00170.1.sm.mk Zpz_sc01196.1.g00180.1.am.mk Zpz_sc01196.1.g00240.1.sm.mkhc Zpz_sc01196.1.g00270.1.am.mk Zpz_sc01197.1.g00070.1.am.mk Zpz_sc01197.1.g00080.1.sm.mkhc Zpz_sc01197.1.g00130.1.am.mk Zpz_sc01198.1.g00110.1.am.mk Zpz_sc01198.1.g00120.1.am.mk Zpz_sc01198.1.g00130.1.am.mk Zpz_sc01198.1.g00170.1.sm.mkhc Zpz_sc01198.1.g00180.1.sm.mk Zpz_sc01198.1.g00220.1.sm.mk
Zpz_sc01200.1.g00030.1.am.mk Zpz_sc01200.1.g00040.1.am.mk Zpz_sc01200.1.g00080.1.es.mkhc Zpz_sc01200.1.g00100.1.sm.mkhc Zpz_sc01201.1.g00020.1.sm.mk Zpz_sc01201.1.g00030.1.sm.mkhc Zpz_sc01201.1.g00090.1.am.mk Zpz_sc01201.1.g00100.1.sm.mk Zpz_sc01201.1.g00120.1.sm.mkhc Zpz_sc01201.1.g00140.1.sm.mk Zpz_sc01201.1.g00200.1.sm.mkhc Zpz_sc01202.1.g00020.1.sm.mkhc Zpz_sc01202.1.g00070.1.am.mk Zpz_sc01202.1.g00110.1.sm.mkhc Zpz_sc01202.1.g00120.1.sm.mk Zpz_sc01202.1.g00130.1.sm.mkhc Zpz_sc01202.1.g00140.1.am.mkhc Zpz_sc01202.1.g00150.1.am.mk Zpz_sc01202.1.g00220.1.am.mk Zpz_sc01202.1.g00230.1.am.mkhc Zpz_sc01203.1.g00080.1.am.mk Zpz_sc01203.1.g00100.1.sm.mkhc Zpz_sc01203.1.g00120.1.sm.mk Zpz_sc01204.1.g00090.1.am.mk Zpz_sc01204.1.g00100.1.sm.mk
Zpz_sc01205.1.g00070.1.sm.mk Zpz_sc01205.1.g00170.1.sm.mk Zpz_sc01205.1.g00250.1.am.mk Zpz_sc01206.1.g00010.1.am.mk Zpz_sc01207.1.g00090.1.am.mkhc Zpz_sc01207.1.g00120.1.am.mk Zpz_sc01207.1.g00180.1.am.mk Zpz_sc01207.1.g00190.1.am.mk Zpz_sc01208.1.g00070.1.sm.mk Zpz_sc01209.1.g00020.1.am.mk Zpz_sc01210.1.g00030.1.am.mkhc Zpz_sc01210.1.g00090.1.sm.mk Zpz_sc01210.1.g00140.1.am.mk Zpz_sc01210.1.g00150.1.sm.mkhc Zpz_sc01210.1.g00220.1.am.mk Zpz_sc01210.1.g00230.1.am.mk Zpz_sc01211.1.g00080.1.sm.mkhc Zpz_sc01211.1.g00090.1.sm.mk Zpz_sc01211.1.g00100.1.sm.mk Zpz_sc01211.1.g00110.1.sm.mk Zpz_sc01212.1.g00010.1.sm.mkhc Zpz_sc01212.1.g00020.1.am.mk Zpz_sc01212.1.g00030.1.sm.mk Zpz_sc01212.1.g00160.1.sm.mkhc Zpz_sc01212.1.g00210.1.sm.mk
Zpz_sc01212.1.g00230.1.am.mk Zpz_sc01212.1.g00240.1.sm.mk Zpz_sc01213.1.g00120.1.am.mk Zpz_sc01214.1.g00010.1.am.mk Zpz_sc01214.1.g00040.1.am.mk Zpz_sc01215.1.g00030.1.sm.mkhc Zpz_sc01216.1.g00040.1.sm.mkhc Zpz_sc01216.1.g00050.1.sm.mk Zpz_sc01216.1.g00060.1.sm.mkhc Zpz_sc01216.1.g00120.1.am.mk Zpz_sc01216.1.g00190.1.sm.mk Zpz_sc01217.1.g00010.1.sm.mkhc Zpz_sc01217.1.g00020.1.sm.mk Zpz_sc01217.1.g00030.1.sm.mk Zpz_sc01217.1.g00080.1.sm.mkhc Zpz_sc01217.1.g00090.1.am.mk Zpz_sc01217.1.g00100.1.am.mk Zpz_sc01218.1.g00050.1.sm.mk Zpz_sc01218.1.g00070.1.sm.mk Zpz_sc01218.1.g00080.1.am.mk Zpz_sc01218.1.g00120.1.am.mkhc Zpz_sc01218.1.g00130.1.am.mk Zpz_sc01218.1.g00140.1.am.mkhc Zpz_sc01218.1.g00180.1.sm.mk Zpz_sc01218.1.g00220.1.am.mkhc
Zpz_sc01218.1.g00250.1.es.mkhc Zpz_sc01218.1.g00310.1.sm.mk Zpz_sc01219.1.g00030.1.am.mk Zpz_sc01219.1.g00080.1.sm.mk Zpz_sc01220.1.g00070.1.am.mk Zpz_sc01220.1.g00150.1.am.mk Zpz_sc01220.1.g00190.1.sm.mk Zpz_sc01220.1.g00200.1.sm.mk Zpz_sc01220.1.g00210.1.sm.mk Zpz_sc01221.1.g00040.1.sm.mkhc Zpz_sc01221.1.g00070.1.sm.mk Zpz_sc01221.1.g00100.1.sm.mkhc Zpz_sc01221.1.g00120.1.am.mk Zpz_sc01221.1.g00170.1.am.mk Zpz_sc01221.1.g00180.1.sm.mkhc Zpz_sc01221.1.g00190.1.am.mk Zpz_sc01221.1.g00200.1.sm.mk Zpz_sc01221.1.g00220.1.sm.mk Zpz_sc01222.1.g00010.1.sm.mkhc Zpz_sc01222.1.g00040.1.sm.mkhc Zpz_sc01222.1.g00050.1.am.mk Zpz_sc01222.1.g00060.1.sm.mkhc Zpz_sc01222.1.g00190.1.sm.mkhc Zpz_sc01222.1.g00210.1.sm.mkhc Zpz_sc01223.1.g00080.1.sm.mkhc
Zpz_sc01223.1.g00090.1.sm.mk Zpz_sc01223.1.g00100.1.sm.mk Zpz_sc01223.1.g00110.1.am.mk Zpz_sc01224.1.g00070.1.am.mk Zpz_sc01224.1.g00130.1.am.mk Zpz_sc01224.1.g00160.1.am.mk Zpz_sc01224.1.g00170.1.sm.mkhc Zpz_sc01224.1.g00190.1.sm.mk Zpz_sc01224.1.g00260.1.sm.mkhc Zpz_sc01225.1.g00010.1.am.mk Zpz_sc01225.1.g00020.1.sm.mkhc Zpz_sc01225.1.g00140.1.sm.mkhc Zpz_sc01226.1.g00030.1.am.mk Zpz_sc01226.1.g00070.1.sm.mk Zpz_sc01226.1.g00080.1.sm.mk Zpz_sc01227.1.g00080.1.am.mk Zpz_sc01228.1.g00010.1.sm.mk Zpz_sc01228.1.g00020.1.am.mk Zpz_sc01228.1.g00030.1.sm.mk Zpz_sc01228.1.g00050.1.am.mk Zpz_sc01228.1.g00100.1.sm.mkhc Zpz_sc01228.1.g00180.1.sm.mk Zpz_sc01229.1.g00010.1.am.mk Zpz_sc01229.1.g00030.1.sm.mkhc Zpz_sc01229.1.g00090.1.am.mk
Zpz_sc01229.1.g00120.1.sm.mkhc Zpz_sc01229.1.g00130.1.am.mk Zpz_sc01229.1.g00140.1.am.mk Zpz_sc01229.1.g00160.1.sm.mk Zpz_sc01229.1.g00180.1.am.mk Zpz_sc01229.1.g00230.1.am.mk Zpz_sc01230.1.g00040.1.am.mk Zpz_sc01230.1.g00050.1.am.mk Zpz_sc01230.1.g00100.1.am.mkhc Zpz_sc01230.1.g00150.1.sm.mkhc Zpz_sc01230.1.g00160.1.sm.mk Zpz_sc01230.1.g00190.1.sm.mkhc Zpz_sc01230.1.g00200.1.sm.mk Zpz_sc01230.1.g00220.1.am.mkhc Zpz_sc01230.1.g00240.1.am.mk Zpz_sc01231.1.g00020.1.sm.mk Zpz_sc01231.1.g00030.1.sm.mkhc Zpz_sc01231.1.g00050.1.sm.mk Zpz_sc01232.1.g00010.1.sm.mk Zpz_sc01232.1.g00080.1.am.mk Zpz_sc01232.1.g00090.1.am.mk Zpz_sc01232.1.g00110.1.am.mk Zpz_sc01233.1.g00030.1.sm.mk Zpz_sc01233.1.g00050.1.sm.mk Zpz_sc01235.1.g00010.1.sm.mkhc
Zpz_sc01235.1.g00070.1.sm.mkhc Zpz_sc01235.1.g00090.1.sm.mkhc Zpz_sc01235.1.g00130.1.sm.mk Zpz_sc01236.1.g00030.1.sm.mk Zpz_sc01236.1.g00080.1.am.mk Zpz_sc01236.1.g00090.1.sm.mkhc Zpz_sc01236.1.g00100.1.am.mk Zpz_sc01236.1.g00180.1.sm.mk Zpz_sc01237.1.g00030.1.am.mk Zpz_sc01237.1.g00060.1.sm.mkhc Zpz_sc01237.1.g00080.1.am.mk Zpz_sc01238.1.g00010.1.am.mk Zpz_sc01238.1.g00020.1.sm.mkhc Zpz_sc01238.1.g00060.1.sm.mkhc Zpz_sc01238.1.g00090.1.am.mkhc Zpz_sc01238.1.g00110.1.sm.mk Zpz_sc01239.1.g00010.1.sm.mk Zpz_sc01239.1.g00050.1.am.mkhc Zpz_sc01239.1.g00080.1.sm.mkhc Zpz_sc01239.1.g00090.1.am.mkhc Zpz_sc01240.1.g00110.1.sm.mk Zpz_sc01240.1.g00120.1.sm.mkhc Zpz_sc01240.1.g00130.1.sm.mk Zpz_sc01240.1.g00150.1.am.mk Zpz_sc01241.1.g00050.1.sm.mk
Zpz_sc01241.1.g00100.1.am.mk Zpz_sc01241.1.g00240.1.sm.mkhc Zpz_sc01241.1.g00260.1.am.mk Zpz_sc01243.1.g00010.1.am.mk Zpz_sc01243.1.g00040.1.am.mk Zpz_sc01243.1.g00050.1.am.mk Zpz_sc01244.1.g00070.1.am.mk Zpz_sc01244.1.g00080.1.am.mk Zpz_sc01245.1.g00070.1.am.mk Zpz_sc01245.1.g00080.1.sm.mk Zpz_sc01245.1.g00100.1.am.mk Zpz_sc01245.1.g00140.1.sm.mkhc Zpz_sc01245.1.g00150.1.sm.mkhc Zpz_sc01245.1.g00230.1.sm.mkhc Zpz_sc01245.1.g00250.1.am.mk Zpz_sc01246.1.g00010.1.sm.mk Zpz_sc01246.1.g00100.1.am.mk Zpz_sc01247.1.g00010.1.am.mk Zpz_sc01247.1.g00070.1.am.mk Zpz_sc01247.1.g00080.1.sm.mkhc Zpz_sc01247.1.g00120.1.sm.mkhc Zpz_sc01247.1.g00160.1.sm.mk Zpz_sc01248.1.g00020.1.sm.mk Zpz_sc01248.1.g00030.1.am.mk Zpz_sc01248.1.g00040.1.am.mkhc
Zpz_sc01248.1.g00070.1.sm.mk Zpz_sc01248.1.g00160.1.am.mk Zpz_sc01248.1.g00250.1.sm.mk Zpz_sc01248.1.g00260.1.am.mk Zpz_sc01249.1.g00010.1.am.mk Zpz_sc01249.1.g00040.1.sm.mk Zpz_sc01249.1.g00090.1.sm.mk Zpz_sc01249.1.g00120.1.am.mk Zpz_sc01249.1.g00130.1.am.mk Zpz_sc01250.1.g00060.1.sm.mk Zpz_sc01250.1.g00090.1.sm.mkhc Zpz_sc01250.1.g00100.1.am.mk Zpz_sc01250.1.g00140.1.am.mk Zpz_sc01250.1.g00180.1.sm.mkhc Zpz_sc01250.1.g00190.1.am.mk Zpz_sc01250.1.g00210.1.sm.mk Zpz_sc01250.1.g00230.1.sm.mk Zpz_sc01251.1.g00040.1.am.mkhc Zpz_sc01251.1.g00110.1.sm.mkhc Zpz_sc01251.1.g00130.1.sm.mkhc Zpz_sc01251.1.g00140.1.am.mk Zpz_sc01251.1.g00150.1.am.mkhc Zpz_sc01251.1.g00210.1.am.mkhc Zpz_sc01253.1.g00120.1.am.mkhc Zpz_sc01253.1.g00230.1.sm.mkhc
Zpz_sc01254.1.g00050.1.sm.mk Zpz_sc01254.1.g00110.1.am.mk Zpz_sc01254.1.g00120.1.sm.mk Zpz_sc01254.1.g00140.1.am.mk Zpz_sc01254.1.g00160.1.am.mk Zpz_sc01254.1.g00190.1.am.mk Zpz_sc01254.1.g00200.1.sm.mkhc Zpz_sc01255.1.g00010.1.am.mk Zpz_sc01255.1.g00020.1.sm.mkhc Zpz_sc01255.1.g00060.1.sm.mk Zpz_sc01255.1.g00070.1.sm.mk Zpz_sc01255.1.g00100.1.sm.mk Zpz_sc01255.1.g00110.1.sm.mkhc Zpz_sc01255.1.g00150.1.am.mk Zpz_sc01256.1.g00060.1.sm.mkhc Zpz_sc01256.1.g00070.1.sm.mkhc Zpz_sc01256.1.g00090.1.sm.mkhc Zpz_sc01256.1.g00100.1.sm.mkhc Zpz_sc01256.1.g00120.1.am.mkhc Zpz_sc01256.1.g00140.1.sm.mkhc Zpz_sc01256.1.g00160.1.sm.mkhc Zpz_sc01256.1.g00170.1.sm.mk Zpz_sc01256.1.g00190.1.sm.mk Zpz_sc01257.1.g00040.1.sm.mk Zpz_sc01257.1.g00120.1.am.mk
Zpz_sc01257.1.g00130.1.sm.mk Zpz_sc01258.1.g00120.1.sm.mkhc Zpz_sc01258.1.g00140.1.am.mk Zpz_sc01258.1.g00170.1.sm.mkhc Zpz_sc01258.1.g00200.1.am.mk Zpz_sc01259.1.g00040.1.am.mk Zpz_sc01259.1.g00070.1.am.mkhc Zpz_sc01259.1.g00090.1.am.mk Zpz_sc01260.1.g00060.1.sm.mkhc Zpz_sc01260.1.g00080.1.sm.mk Zpz_sc01260.1.g00100.1.am.mkhc Zpz_sc01260.1.g00140.1.sm.mkhc Zpz_sc01260.1.g00190.1.am.mk Zpz_sc01260.1.g00210.1.am.mk Zpz_sc01262.1.g00040.1.sm.mk Zpz_sc01262.1.g00050.1.sm.mk Zpz_sc01263.1.g00070.1.am.mk Zpz_sc01263.1.g00110.1.sm.mkhc Zpz_sc01263.1.g00120.1.am.mk Zpz_sc01264.1.g00040.1.sm.mkhc Zpz_sc01264.1.g00070.1.am.mk Zpz_sc01264.1.g00080.1.sm.mk Zpz_sc01264.1.g00150.1.sm.mk Zpz_sc01264.1.g00170.1.sm.mk Zpz_sc01264.1.g00210.1.am.mk
Zpz_sc01264.1.g00230.1.sm.mkhc Zpz_sc01265.1.g00050.1.am.mk Zpz_sc01265.1.g00090.1.sm.mk Zpz_sc01265.1.g00110.1.sm.mkhc Zpz_sc01265.1.g00130.1.sm.mk Zpz_sc01265.1.g00150.1.sm.mk Zpz_sc01266.1.g00010.1.am.mk Zpz_sc01266.1.g00020.1.am.mk Zpz_sc01266.1.g00070.1.sm.mkhc Zpz_sc01266.1.g00090.1.am.mk Zpz_sc01266.1.g00160.1.am.mk Zpz_sc01266.1.g00190.1.am.mk Zpz_sc01266.1.g00210.1.sm.mkhc Zpz_sc01266.1.g00220.1.sm.mk Zpz_sc01266.1.g00250.1.sm.mk Zpz_sc01266.1.g00270.1.sm.mkhc Zpz_sc01267.1.g00020.1.am.mkhc Zpz_sc01268.1.g00010.1.am.mk Zpz_sc01268.1.g00060.1.sm.mk Zpz_sc01269.1.g00110.1.am.mk Zpz_sc01269.1.g00120.1.sm.mkhc Zpz_sc01269.1.g00140.1.sm.mkhc Zpz_sc01269.1.g00190.1.es.mkhc Zpz_sc01269.1.g00200.1.am.mk Zpz_sc01270.1.g00040.1.sm.mkhc
Zpz_sc01270.1.g00050.1.sm.mk Zpz_sc01271.1.g00050.1.am.mk Zpz_sc01271.1.g00060.1.am.mkhc Zpz_sc01271.1.g00080.1.sm.mkhc Zpz_sc01271.1.g00140.1.am.mk Zpz_sc01271.1.g00260.1.sm.mkhc Zpz_sc01272.1.g00080.1.am.mk Zpz_sc01272.1.g00100.1.sm.mkhc Zpz_sc01272.1.g00150.1.sm.mkhc Zpz_sc01272.1.g00220.1.sm.mk Zpz_sc01272.1.g00240.1.sm.mk Zpz_sc01273.1.g00010.1.am.mk Zpz_sc01273.1.g00030.1.sm.mkhc Zpz_sc01275.1.g00090.1.sm.mk Zpz_sc01276.1.g00010.1.am.mk Zpz_sc01276.1.g00040.1.sm.mkhc Zpz_sc01276.1.g00110.1.am.mk Zpz_sc01276.1.g00130.1.am.mk Zpz_sc01276.1.g00180.1.am.mk Zpz_sc01277.1.g00010.1.am.mk Zpz_sc01277.1.g00150.1.sm.mk Zpz_sc01277.1.g00210.1.am.mk Zpz_sc01277.1.g00220.1.am.mk Zpz_sc01277.1.g00230.1.sm.mkhc Zpz_sc01278.1.g00030.1.sm.mkhc
Zpz_sc01278.1.g00040.1.es.mkhc Zpz_sc01278.1.g00060.1.am.mkhc Zpz_sc01278.1.g00130.1.sm.mkhc Zpz_sc01278.1.g00170.1.sm.mk Zpz_sc01279.1.g00040.1.sm.mkhc Zpz_sc01279.1.g00050.1.sm.mk Zpz_sc01280.1.g00050.1.am.mkhc Zpz_sc01280.1.g00120.1.sm.mkhc Zpz_sc01280.1.g00130.1.sm.mk Zpz_sc01281.1.g00040.1.sm.mkhc Zpz_sc01281.1.g00060.1.am.mk Zpz_sc01281.1.g00120.1.sm.mk Zpz_sc01281.1.g00140.1.am.mk Zpz_sc01281.1.g00230.1.sm.mkhc Zpz_sc01282.1.g00020.1.am.mk Zpz_sc01282.1.g00030.1.sm.mk Zpz_sc01282.1.g00180.1.sm.mk Zpz_sc01283.1.g00070.1.sm.mkhc Zpz_sc01283.1.g00100.1.am.mk Zpz_sc01284.1.g00030.1.am.mkhc Zpz_sc01286.1.g00070.1.am.mk Zpz_sc01286.1.g00080.1.sm.mkhc Zpz_sc01287.1.g00020.1.am.mk Zpz_sc01287.1.g00070.1.sm.mk Zpz_sc01287.1.g00090.1.am.mk
Zpz_sc01287.1.g00130.1.sm.mkhc Zpz_sc01287.1.g00160.1.am.mk Zpz_sc01287.1.g00170.1.am.mk Zpz_sc01287.1.g00190.1.am.mk Zpz_sc01289.1.g00010.1.am.mk Zpz_sc01289.1.g00080.1.am.mk Zpz_sc01289.1.g00140.1.am.mk Zpz_sc01290.1.g00080.1.sm.mk Zpz_sc01291.1.g00090.1.sm.mkhc Zpz_sc01291.1.g00110.1.am.mkhc Zpz_sc01291.1.g00170.1.am.mk Zpz_sc01291.1.g00180.1.am.mk Zpz_sc01292.1.g00070.1.am.mk Zpz_sc01292.1.g00130.1.sm.mk Zpz_sc01292.1.g00150.1.am.mk Zpz_sc01292.1.g00200.1.sm.mk Zpz_sc01292.1.g00220.1.am.mk Zpz_sc01293.1.g00020.1.sm.mkhc Zpz_sc01293.1.g00090.1.sm.mk Zpz_sc01294.1.g00020.1.sm.mk Zpz_sc01294.1.g00030.1.am.mk Zpz_sc01294.1.g00040.1.sm.mkhc Zpz_sc01294.1.g00050.1.sm.mk Zpz_sc01294.1.g00130.1.sm.mkhc Zpz_sc01294.1.g00170.1.sm.mk
Zpz_sc01294.1.g00200.1.am.mk Zpz_sc01295.1.g00070.1.am.mk Zpz_sc01295.1.g00100.1.sm.mk Zpz_sc01296.1.g00030.1.am.mk Zpz_sc01296.1.g00170.1.sm.mk Zpz_sc01296.1.g00190.1.sm.mk Zpz_sc01296.1.g00240.1.es.mkhc Zpz_sc01296.1.g00260.1.sm.mkhc Zpz_sc01297.1.g00020.1.am.mkhc Zpz_sc01297.1.g00090.1.am.mk Zpz_sc01297.1.g00100.1.sm.mk Zpz_sc01297.1.g00120.1.am.mk Zpz_sc01297.1.g00130.1.am.mk Zpz_sc01297.1.g00190.1.sm.mk Zpz_sc01298.1.g00010.1.sm.mkhc Zpz_sc01298.1.g00120.1.sm.mk Zpz_sc01298.1.g00140.1.sm.mk Zpz_sc01298.1.g00190.1.sm.mkhc Zpz_sc01299.1.g00030.1.sm.mk Zpz_sc01299.1.g00040.1.sm.mk Zpz_sc01299.1.g00090.1.am.mk Zpz_sc01299.1.g00100.1.sm.mkhc Zpz_sc01299.1.g00110.1.sm.mkhc Zpz_sc01299.1.g00170.1.sm.mk Zpz_sc01300.1.g00040.1.am.mk
Zpz_sc01301.1.g00050.1.sm.mk Zpz_sc01301.1.g00060.1.am.mk Zpz_sc01301.1.g00090.1.sm.mkhc Zpz_sc01301.1.g00160.1.am.mk Zpz_sc01302.1.g00010.1.am.mk Zpz_sc01302.1.g00040.1.am.mkhc Zpz_sc01304.1.g00010.1.am.mk Zpz_sc01304.1.g00020.1.am.mk Zpz_sc01305.1.g00020.1.es.mkhc Zpz_sc01305.1.g00050.1.sm.mkhc Zpz_sc01305.1.g00070.1.am.mkhc Zpz_sc01305.1.g00100.1.am.mk Zpz_sc01305.1.g00120.1.sm.mkhc Zpz_sc01305.1.g00170.1.sm.mkhc Zpz_sc01305.1.g00200.1.am.mk Zpz_sc01305.1.g00210.1.sm.mkhc Zpz_sc01306.1.g00030.1.am.mk Zpz_sc01306.1.g00080.1.sm.mkhc Zpz_sc01307.1.g00020.1.sm.mk Zpz_sc01307.1.g00160.1.am.mk Zpz_sc01307.1.g00170.1.am.mk Zpz_sc01308.1.g00020.1.sm.mkhc Zpz_sc01308.1.g00040.1.am.mk Zpz_sc01308.1.g00110.1.sm.mkhc Zpz_sc01309.1.g00020.1.sm.mkhc
Zpz_sc01309.1.g00030.1.sm.mk Zpz_sc01309.1.g00040.1.sm.mk Zpz_sc01309.1.g00050.1.sm.mkhc Zpz_sc01309.1.g00080.1.sm.mkhc Zpz_sc01309.1.g00090.1.sm.mkhc Zpz_sc01309.1.g00100.1.am.mk Zpz_sc01309.1.g00140.1.sm.mkhc Zpz_sc01310.1.g00030.1.sm.mkhc Zpz_sc01310.1.g00040.1.sm.mkhc Zpz_sc01310.1.g00100.1.am.mkhc Zpz_sc01310.1.g00130.1.am.mk Zpz_sc01310.1.g00140.1.sm.mk Zpz_sc01310.1.g00160.1.sm.mkhc Zpz_sc01311.1.g00020.1.am.mk Zpz_sc01311.1.g00070.1.am.mk Zpz_sc01311.1.g00090.1.am.mk Zpz_sc01312.1.g00060.1.sm.mk Zpz_sc01312.1.g00070.1.sm.mk Zpz_sc01312.1.g00140.1.sm.mkhc Zpz_sc01312.1.g00150.1.sm.mk Zpz_sc01313.1.g00050.1.sm.mkhc Zpz_sc01313.1.g00070.1.am.mk Zpz_sc01314.1.g00010.1.am.mk Zpz_sc01314.1.g00020.1.am.mk Zpz_sc01314.1.g00080.1.sm.mk
Zpz_sc01314.1.g00130.1.sm.mk Zpz_sc01314.1.g00140.1.am.mk Zpz_sc01314.1.g00190.1.sm.mk Zpz_sc01314.1.g00200.1.sm.mk Zpz_sc01314.1.g00240.1.sm.mk Zpz_sc01315.1.g00050.1.am.mk Zpz_sc01315.1.g00070.1.sm.mk Zpz_sc01315.1.g00120.1.sm.mk Zpz_sc01316.1.g00040.1.sm.mk Zpz_sc01316.1.g00070.1.am.mk Zpz_sc01317.1.g00070.1.sm.mk Zpz_sc01317.1.g00080.1.sm.mkhc Zpz_sc01317.1.g00120.1.sm.mkhc Zpz_sc01317.1.g00130.1.sm.mkhc Zpz_sc01317.1.g00180.1.sm.mkhc Zpz_sc01317.1.g00190.1.am.mk Zpz_sc01318.1.g00060.1.sm.mk Zpz_sc01318.1.g00080.1.sm.mk Zpz_sc01318.1.g00100.1.sm.mkhc Zpz_sc01318.1.g00110.1.am.mk Zpz_sc01318.1.g00130.1.sm.mk Zpz_sc01319.1.g00010.1.am.mk Zpz_sc01319.1.g00050.1.am.mk Zpz_sc01320.1.g00010.1.am.mk Zpz_sc01322.1.g00020.1.am.mk

Regulon: Zpz_sc00113.1.g00680.1.am.mk targets
